Pathway: RNA polymerase - Campylobacter upsaliensis
KEGG pathway cux03020
Organism: Campylobacter upsaliensis (Prokaryotes > Bacteria > Campylobacterota > Campylobacter)
Derived from the reference map by orthology, which does not show that the pathway is active here.
Class: Genetic Information Processing > Transcription

[Genes]
- rpoB (CUP3940_1294): DNA-directed RNA polymerase, beta subunit [K03043; EC 2.7.7.6]
- rpoC (CUP3940_1293): DNA-directed RNA polymerase, beta' subunit [K03046; EC 2.7.7.6]
- rpoA (CUP3940_1369): DNA-directed RNA polymerase, alpha subunit [K03040; EC 2.7.7.6]
- rpoZ (CUP3940_1181): DNA-directed RNA polymerase, omega subunit [K03060; EC 2.7.7.6]
